One subsystem of EMBL GEMs Natronohydrobacter thiooxidans AH01, a genome-scale metabolic model of Natronohydrobacter thiooxidans AH01: 4 reactions and 4 genes.
The model file names no subsystems; reactions are grouped by the subsystem or pathway that their identifiers have in BiGG, VMH, KEGG or MetaCyc, so a group may be only a fragment of its pathway.

- L-2-Amino-3-oxobutanoate + Coenzyme A => Acetyl-CoA + Glycine in the cytosol. Glycine C acetyltransferase  irreversible (EC 2.3.1.37), encoded by WP_071796679.1.
- L-Homoserine + Nicotinamide adenine dinucleotide <=> L-Aspartate 4-semialdehyde + H+ + Nicotinamide adenine dinucleotide - reduced in the cytosol. HSDx (EC 1.1.1.3), encoded by WP_071795593.1.
- L-Allo-threonine => Acetaldehyde + Glycine in the cytosol. L-allo-Threonine Aldolase (EC 4.1.2.5), encoded by WP_071798088.1.
- L-Threonine => Acetaldehyde + Glycine in the cytosol. Threonine aldolase (EC 4.1.2.5), encoded by WP_071798088.1 or WP_071798967.1.

Genes: WP_071796679.1, WP_071795593.1, WP_071798088.1, WP_071798967.1

Subsystem: Glycine, serine, alanine, and threonine metabolism